Alanine and Aspartate Metabolism in Azorhizobium caulinodans ORS 571
Subsystem of EMBL GEMs Azorhizobium caulinodans ORS 571, a genome-scale metabolic model of Azorhizobium caulinodans ORS 571. It holds 7 reactions and 12 genes.
The model file names no subsystems; reactions are grouped by the subsystem or pathway that their identifiers have in BiGG, VMH, KEGG or MetaCyc, so a group may be only a fragment of its pathway.

1. Alanine racemase, EC 5.1.1.1
   L-Alanine ⇌ D-Alanine  (cytosol)
   Genes: WP_043879208.1

2. D-Amino acid dehydrogenase, EC 1.4.99.1
   D-Alanine + FAD + H2O → FADH2 + Ammonium + Pyruvate  (cytosol)
   Genes: WP_012170593.1

3. L-alanine transaminase, EC 2.6.1.2
   2-Oxoglutarate + L-Alanine ⇌ L-Glutamate + Pyruvate  (cytosol)
   Genes: WP_012169089.1 or WP_012170375.1

4. Aspartate transaminase, EC 2.6.1.1
   2-Oxoglutarate + L-Aspartate ⇌ L-Glutamate + Oxaloacetate  (cytosol)
   Genes: WP_012171594.1 or WP_012171656.1 or WP_043879080.1 or WP_043879839.1 or WP_043879906.1

5. L-asparaginase, EC 3.5.1.38
   L-Asparagine + H2O → L-Aspartate + Ammonium  (periplasm)
   Genes: WP_081434160.1

6. L-asparaginase, EC 3.5.1.38
   L-Asparagine + H2O → L-Aspartate + Ammonium  (cytosol)
   Genes: WP_043879446.1 or WP_081434160.1

7. Asparagine synthase (glutamine-hydrolysing), EC 6.3.5.4
   L-Aspartate + ATP + L-Glutamine + H2O → AMP + L-Asparagine + L-Glutamate + H+ + Diphosphate  (cytosol)
   Genes: WP_012169893.1